# Ribosome biogenesis in eukaryotes - Astyanax mexicanus (Mexican tetra)
KEGG pathway amex03008
Organism: Astyanax mexicanus (Mexican tetra) (Eukaryotes > Animals > Fishes > Characiformes)
Genes are placed on KEGG's reference pathway by orthology. The organism may not use every step.
Class: Genetic Information Processing > Translation

Ribosomes are the cellular factories responsible for making proteins. In eukaryotes, ribosome biogenesis involves the production and correct assembly of four rRNAs and about 80 ribosomal proteins. It requires hundreds of factors not present in the mature particle. In the absence of these proteins, ribosome biogenesis is stalled and cell growth is terminated even under optimal growth conditions. The primary pre-rRNA transcript is assembled into the 90S pre-ribosome, which contains both 40S and 60S assembly factors. Within this complex, the pre-rRNA is cleaved. pre-60S ribosomes are subjected to several sequential processing steps in the nucleoplasm involving numerous assembly intermediates before it is exported to the cytoplasm and matured into the 60S ribosomal subunit. The pre-40S ribosome is matured to the small ribosomal subunit in the cytoplasm by cleavage.

Genes:
* pop1 (103038599): ribonucleases P/MRP protein subunit POP1 [K01164; EC 3.1.26.5]
* 125798868: large subunit 28S/25S ribosomal RNA [K01982]
* 125787081: 5.8S ribosomal RNA [K01986]
* 125793577: 5.8S ribosomal RNA [K01986]
* 125797764: 5.8S ribosomal RNA [K01986]
* 125797768: 5.8S ribosomal RNA [K01986]
* 125797771: 5.8S ribosomal RNA [K01986]
* 125798534: 5.8S ribosomal RNA [K01986]
* 125798617: 5.8S ribosomal RNA [K01986]
* 125798688: 5.8S ribosomal RNA [K01986]
* 125798694: 5.8S ribosomal RNA [K01986]
* 125798707: 5.8S ribosomal RNA [K01986]
* 125798734: 5.8S ribosomal RNA [K01986]
* 125798735: 5.8S ribosomal RNA [K01986]
* 125798870: 5.8S ribosomal RNA [K01986]
* 125798894: 5.8S ribosomal RNA [K01986]
* 125798895: 5.8S ribosomal RNA [K01986]
* 125798897: 5.8S ribosomal RNA [K01986]
* 125798904: 5.8S ribosomal RNA [K01986]
* 125798908: 5.8S ribosomal RNA [K01986]
* 125798930: 5.8S ribosomal RNA [K01986]
* 125798931: 5.8S ribosomal RNA [K01986]
* 125798934: 5.8S ribosomal RNA [K01986]
* 125798946: 5.8S ribosomal RNA [K01986]
* zgc:86598 (103024829): casein kinase II subunit alpha [K03097; EC 2.7.11.1]
* csnk2a1 (103028340): casein kinase II subunit alpha [K03097; EC 2.7.11.1]
* csnk2a2b (103042119): casein kinase II subunit alpha [K03097; EC 2.7.11.1]
* csnk2a4 (103042686): casein kinase II subunit alpha [K03097; EC 2.7.11.1]
* csnk2a2a (103046285): casein kinase II subunit alpha [K03097; EC 2.7.11.1]
* csnk2b (103031926): casein kinase II subunit beta [K03115]
* eif6 (103047140): translation initiation factor 6 [K03264]
* pop5 (103044522): ribonuclease P/MRP protein subunit POP5 isoform X1 [K03537; EC 3.1.26.5]
* pop4 (103040071): ribonuclease P protein subunit p29 [K03538; EC 3.1.26.5]
* rpp30 (103021733): ribonuclease P protein subunit p30 [K03539; EC 3.1.26.5]
* drosha (103043153): ribonuclease 3 [K03685; EC 3.1.26.3]
* gtpbp4 (103030518): nucleolar GTP-binding protein [K06943]
* riok1 (103037442): RIO kinase 1 [K07178; EC 2.7.11.1]
* riok2 (103037025): RIO kinase 2 [K07179; EC 2.7.11.1]
* nmd3 (103047645): 60S ribosomal export protein NMD3 [K07562]
* ran (103033763): GTP-binding nuclear protein Ran [K07936]
* rcl1 (103037504): RNA 3'-terminal phosphate cyclase-like protein [K11108]
* gar1 (103043093): H/ACA ribonucleoprotein complex subunit 1 [K11128]
* nhp2 (103032164): H/ACA ribonucleoprotein complex subunit 2 [K11129]
* nop10 (103030258): H/ACA ribonucleoprotein complex subunit 3 [K11130]
* dkc1 (103033637): H/ACA ribonucleoprotein complex subunit 4 [K11131; EC 5.4.99.-]
* nob1 (103044123): RNA-binding protein NOB1 [K11883]
* xrn1 (103022720): 5'-3' exoribonuclease 1 isoform X1 [K12618; EC 3.1.13.-]
* xrn2 (103036099): 5'-3' exoribonuclease 2 [K12619; EC 3.1.13.-]
* snu13b (103032763): SNU13 homolog, small nuclear ribonucleoprotein b (U4/U6.U5) [K12845]
* snu13a (103040872): SNU13 homolog, small nuclear ribonucleoprotein a (U4/U6.U5) [K12845]
* rexo2 (103032849): small fragment nuclease [K13288; EC 3.1.-.-]
* nxf1b (103026606): nuclear RNA export factor 1 isoform X1 [K14284]
* nxf1a (103043711): nuclear RNA export factor 1 isoform X1 [K14284]
* nxt2 (103035937): NTF2-related export protein 2 [K14285]
* xpo1b (103021592): exportin-1 isoform X1 [K14290]
* xpo1a (103039252): exportin-1 [K14290]
* 125787886: small nucleolar RNA U3 [K14483]
* 125787891: small nucleolar RNA U3 [K14483]
* 125787897: small nucleolar RNA U3 [K14483]
* 125804665: small nucleolar RNA U3 [K14483]
* 125806228: small nucleolar RNA U3 [K14483]
* nat10 (103034875): N-acetyltransferase 10 [K14521; EC 2.3.1.-]
* rpp38 (103042462): ribonuclease P protein subunit p38 [K14523; EC 3.1.26.5]
* 103021700: ribonuclease P protein subunit p25-like protein [K14525; EC 3.1.26.5]
* rpp25l (103040714): ribonuclease P protein subunit p25-like protein [K14525; EC 3.1.26.5]
* rpp25a (103046970): ribonuclease P protein subunit p25a [K14525; EC 3.1.26.5]
* 125785614: ribonuclease P protein subunit p25-like protein [K14525; EC 3.1.26.5]
* pop7 (103031509): ribonuclease P protein subunit p20 [K14527; EC 3.1.26.5]
* rpp40 (103044162): ribonuclease P protein subunit p40 isoform X1 [K14530; EC 3.1.26.5]
* efl1 (103028390): ribosome assembly protein 1 [K14536; EC 3.6.5.-]
* gnl2 (103023183): nuclear GTP-binding protein [K14537]
* gnl3 (103035717): nuclear GTP-binding protein [K14538]
* gnl3l (103043878): nuclear GTP-binding protein [K14538]
* lsg1 (103029941): large subunit GTPase 1 [K14539; EC 3.6.1.-]
* nol6 (103030742): U3 small nucleolar RNA-associated protein 22 [K14544]
* rrp7a (103035676): ribosomal RNA-processing protein 7 [K14545]
* wdr43 (103046922): U3 small nucleolar RNA-associated protein 5 [K14546]
* utp4 (103033628): U3 small nucleolar RNA-associated protein 4 [K14548]
* utp15 (103027374): U3 small nucleolar RNA-associated protein 15 [K14549]
* heatr1 (103044208): U3 small nucleolar RNA-associated protein 10 [K14550]
* wdr75 (103024989): NET1-associated nuclear protein 1 (U3 small nucleolar RNA-associated protein 17) [K14552]
* utp18 (103033952): U3 small nucleolar RNA-associated protein 18 [K14553]
* wdr36 (103045060): U3 small nucleolar RNA-associated protein 21 [K14554]
* tbl3 (103028208): U3 small nucleolar RNA-associated protein 13 [K14555]
* wdr3 (103032606): U3 small nucleolar RNA-associated protein 12 [K14556]
* utp6 (103037972): U3 small nucleolar RNA-associated protein 6 [K14557]
* pwp2h (103032036): periodic tryptophan protein 2 [K14558]
* imp3 (103042494): U3 small nucleolar ribonucleoprotein protein IMP3 [K14560]
* imp4 (103025674): U3 small nucleolar ribonucleoprotein protein IMP4 [K14561]
* fbl (111196498): rRNA 2'-O-methyltransferase fibrillarin [K14563; EC 2.1.1.-]
* nop56 (103033926): nucleolar protein 56 [K14564]
* nop58 (103025283): nucleolar protein 58 [K14565]
* fcf1 (103022807): U3 small nucleolar RNA-associated protein 24 [K14566]
* si:dkey-251i10.3 (103021780): U3 small nucleolar RNA-associated protein 14 [K14567]
* emg1 (103028869): rRNA small subunit pseudouridine methyltransferase Nep1 [K14568; EC 2.1.1.260]
* bms1 (103044088): ribosome biogenesis protein BMS1 [K14569]
* zgc:152968 (103022784): RNA exonuclease [K14570; EC 3.1.-.-]
* rexo5 (103033363): RNA exonuclease [K14570; EC 3.1.-.-]
* rexo1 (103043197): RNA exonuclease [K14570; EC 3.1.-.-]
* nvl (103033742): ribosome biogenesis ATPase [K14571]
* mdn1 (103043133): midasin [K14572]
* rbm28 (103032365): nucleolar protein 4 [K14573]
* sbds (103033486): ribosome maturation protein SDO1 [K14574]
* afg2a (103031384): ATPase family gene 2 protein homolog A [K14575]
* ak6 (103032196): adenylate kinase [K18532; EC 2.7.4.3]
